EMBL GEMs Hugenholtzia roseola DSM 9546: Transport
Organism: Hugenholtzia roseola DSM 9546
32 reactions and 18 genes.
The model file names no subsystems; reactions are grouped by the subsystem or pathway that their identifiers have in BiGG, VMH, KEGG or MetaCyc, so a group may be only a fragment of its pathway.

reaction | equation | compartment | EC | gene rule | PMID
5 Methylthio D ribose transport inout via proton symport | 5-Methylthio-D-ribose [extracellular space] + H+ [extracellular space] <-> 5-Methylthio-D-ribose [cytosol] + H+ [cytosol] | several | - | - | -
L aspartate reversible transport via proton symport | L-Aspartate [extracellular space] + H+ [extracellular space] <-> L-Aspartate [cytosol] + H+ [cytosol] | several | - | WP_035757252.1 | -
Cadminum transport out via antiport | Cadmium [cytosol] + H+ [extracellular space] + Potassium [extracellular space] -> H+ [cytosol] + Potassium [cytosol] + Cadmium [extracellular space] | several | - | - | -
Citrate transport in via Ni complex | Citrate [extracellular space] + H+ [extracellular space] + Nickel [extracellular space] -> Citrate [cytosol] + H+ [cytosol] + Nickel [cytosol] | several | - | - | -
Citrate transport in via Zn complex | Citrate [extracellular space] + H+ [extracellular space] + Zinc [extracellular space] -> Citrate [cytosol] + H+ [cytosol] + Zinc [cytosol] | several | - | - | -
Copper export via ATPase | ATP [cytosol] + Cu2+ [cytosol] + H2O [cytosol] -> ADP [cytosol] + H+ [cytosol] + Phosphate [cytosol] + Cu2+ [extracellular space] | several | 3.6.3.4 | WP_051203797.1 | -
Cytidine transport in via proton symport | Cytidine [extracellular space] + H+ [extracellular space] -> Cytidine [cytosol] + H+ [cytosol] | several | - | WP_027003903.1 | -
D-alanine transport via proton symport | D-Alanine [extracellular space] + H+ [extracellular space] <-> D-Alanine [cytosol] + H+ [cytosol] | several | - | WP_035756090.1 | -
D-serine transport via proton symport | H+ [extracellular space] + D-Serine [extracellular space] <-> H+ [cytosol] + D-Serine [cytosol] | several | - | WP_035756090.1 | -
Fructose 6 phosphate transport via phosphate antiport | 2 Phosphate [cytosol] + D-Fructose 6-phosphate [extracellular space] -> D-Fructose 6-phosphate [cytosol] + 2 Phosphate [extracellular space] | several | - | - | -
Iron (II) transport via ABC system | ATP [cytosol] + H2O [cytosol] + Fe2+ [extracellular space] -> ADP [cytosol] + Fe2+ [cytosol] + H+ [cytosol] + Phosphate [cytosol] | several | - | WP_027002074.1 or WP_086047976.1 | -
Iron  III  dicitrate transport via ABC system | ATP [cytosol] + H2O [cytosol] + 2 Citrate [extracellular space] + Fe3+ [extracellular space] -> ADP [cytosol] + 2 Citrate [cytosol] + Fe3+ [cytosol] + H+ [cytosol] + Phosphate [cytosol] | several | - | WP_051203254.1 | -
Glucose 1 phosphate transport via phosphate antiport | 2 Phosphate [cytosol] + D-Glucose 1-phosphate [extracellular space] -> D-Glucose 1-phosphate [cytosol] + 2 Phosphate [extracellular space] | several | - | - | -
Galactitol transport via PEP:Pyr PTS | Phosphoenolpyruvate [cytosol] + Galactitol [extracellular space] -> Galactitol 1-phosphate [cytosol] + Pyruvate [cytosol] | several | - | - | -
L glutamate transport via proton symport  reversible | L-Glutamate [extracellular space] + H+ [extracellular space] <-> L-Glutamate [cytosol] + H+ [cytosol] | several | - | WP_035757252.1 | -
Glycine betaine transport via proton symport, reversible | Glycine betaine [extracellular space] + H+ [extracellular space] <-> Glycine betaine [cytosol] + H+ [cytosol] | several | - | - | -
Hexadecanoate transport via proton symport | H+ [periplasm] + Hexadecanoate (n-C16:0) [periplasm] -> H+ [cytosol] + Hexadecanoate (n-C16:0) [cytosol] | several | - | WP_035757289.1 | -
Ydroxyphenylacetate transport in via proton symporter | H+ [extracellular space] + 4-Hydroxyphenylacetate [extracellular space] <-> H+ [cytosol] + 4-Hydroxyphenylacetate [cytosol] | several | - | - | -
Inositol transport in via proton symport | H+ [extracellular space] + Myo-Inositol [extracellular space] <-> H+ [cytosol] + Myo-Inositol [cytosol] | several | - | - | -
Potassium transport via uniport (facilitated diffusion) | Potassium [extracellular space] -> Potassium [cytosol] | several | - | WP_027002899.1 | -
Malate HNa lactate antiporter | L-Lactate [cytosol] + Sodium [cytosol] + 2 H+ [extracellular space] + L-Malate [extracellular space] -> 2 H+ [cytosol] + L-Malate [cytosol] + L-Lactate [extracellular space] + Sodium [extracellular space] | several | - | WP_086047873.1 | -
Magnesium transport in/out via permease (no H+) | Magnesium [extracellular space] -> Magnesium [cytosol] | several | - | WP_027003700.1 | -
Manganese transport via ABC system | ATP [cytosol] + H2O [cytosol] + Mn2+ [extracellular space] -> ADP [cytosol] + H+ [cytosol] + Mn2+ [cytosol] + Phosphate [cytosol] | several | 3.6.3.35 | WP_027001273.1 and WP_027002204.1 and WP_035756319.1 and WP_035756484.1 | -
O-antigen unit (O5) translocase | H+ [periplasm] + Undecaprenyl diphosphate galactose-rhamnose-mannose-abequose-acetyl [cytosol] -> H+ [cytosol] + Undecaprenyl diphosphate galactose-rhamnose-mannose-abequose-acetyl [periplasm] | several | - | - | -
O-antigen unit (O5) translocase | Undecaprenyl diphosphate galactose-rhamnose-mannose-abequose-acetyl [periplasm] -> Undecaprenyl diphosphate galactose-rhamnose-mannose-abequose-acetyl [extracellular space] | several | - | - | -
Phosphate transport in/out via three Na+ symporter | 3 Sodium [extracellular space] + Phosphate [extracellular space] -> 3 Sodium [cytosol] + Phosphate [cytosol] | several | - | WP_051203567.1 | -
O Phospho L serine transport in via proton symport | H+ [extracellular space] + O-Phospho-L-serine [extracellular space] <-> H+ [cytosol] + O-Phospho-L-serine [cytosol] | several | - | - | -
Sulfate transport in via proton symport | H+ [extracellular space] + Sulfate [extracellular space] -> H+ [cytosol] + Sulfate [cytosol] | several | - | WP_027002614.1 or WP_051203246.1 | -
Sulfur diffusion | Sulfur [extracellular space] <-> Sulfur [cytosol] | several | - | none (spontaneous) | -
Thymidine transport in via proton symport | H+ [extracellular space] + Thymidine [extracellular space] -> H+ [cytosol] + Thymidine [cytosol] | several | - | WP_027003903.1 | -
Citrate transport in via Co complex | Citrate [extracellular space] + Co2+ [extracellular space] + H+ [extracellular space] -> Citrate [cytosol] + Co2+ [cytosol] + H+ [cytosol] | several | - | - | -
Cobalt (Co+2) transport via diffusion (extracellular to cytoplasm) | Co2+ [cytosol] <-> Co2+ [extracellular space] | several | - | - | -